MapMan bin: Phytohormone action > strigolactone > perception and signal transduction > signal transducer (KUF1)
Species: Lotus japonicus
Database: MapMan bin assignment (MapMan store resource 543)
Identifier: 11.9.2.4
Parent bin: Phytohormone action > strigolactone > perception and signal transduction

Genes assigned to this bin (1):
- lotjagi2g1v0344900
